7,8-dihydroneopterin triphosphate biosynthesis in Bdellovibrio bacteriovorus

Class: Cofactor biosynthesis. Proteins placed by automatic annotation (unreviewed entries).

Sub-pathway: 7,8-dihydroneopterin triphosphate from GTP
Step 1 of 1: GTP cyclohydrolase I (EC 3.5.4.16). Genes: folE (AZI86_18800, A0A150WDF1), folE2 (AZI86_15395, A0A150WHX3)
  GTP + H2O = 7,8-dihydroneopterin 3'-triphosphate + formate + H(+) [RHEA:17473]
